XMP biosynthesis via de novo pathway in Pseudomonas laurylsulfatiphila

Class: Purine metabolism. Proteins placed by automatic annotation (unreviewed entries).

Sub-pathway: XMP from IMP
Step 1 of 1: IMP dehydrogenase (EC 1.1.1.205). Genes: guaB (CD175_23905, A0A2S6FGR5)
  IMP + NAD(+) + H2O = XMP + NADH + H(+) [RHEA:11708]
